# RNA processing > pre-mRNA splicing > U2-type-intron-specific major spliceosome > U2 small nuclear ribonucleoprotein particle (snRNP) > pre-mRNA splicing factor (SPF31)

Organism: Elaeis guineensis
Source: MapMan bin assignment (PLAZA 5.0)

Genes assigned to this bin (2):
- p5.00_sc00001_p0836
- p5.00_sc00031_p0146

Identifier: 16.2.1.2.7
Parent bin: RNA processing > pre-mRNA splicing > U2-type-intron-specific major spliceosome > U2 small nuclear ribonucleoprotein particle (snRNP)
